Organism: Acetivibrio mesophilus. Proteins placed by automatic annotation (unreviewed entries).

Sub-pathway: thiamine phosphate from 4-amino-2-methyl-5-diphosphomethylpyrimidine and 4-methyl-5-(2-phosphoethyl)-thiazole
Step 1 of 1: thiamine phosphate synthase (EC 2.5.1.3). Genes: thiE (EFD62_02755, A0A4Q0I768)
  2-[(2R,5Z)-2-carboxy-4-methylthiazol-5(2H)-ylidene]ethyl phosphate + 4-amino-2-methyl-5-(diphosphooxymethyl)pyrimidine + 2 H(+) = thiamine phosphate + CO2 + diphosphate [RHEA:47844]
  4-methyl-5-(2-phosphooxyethyl)-thiazole + 4-amino-2-methyl-5-(diphosphooxymethyl)pyrimidine + H(+) = thiamine phosphate + diphosphate [RHEA:22328]
  2-(2-carboxy-4-methylthiazol-5-yl)ethyl phosphate + 4-amino-2-methyl-5-(diphosphooxymethyl)pyrimidine + 2 H(+) = thiamine phosphate + CO2 + diphosphate [RHEA:47848]

Not placed at a step:
Member: tRNA uracil 4-sulfurtransferase (EC 2.8.1.4). Genes: thiI (EFD62_03880, A0A4Q0I6J1)
  [ThiI sulfur-carrier protein]-S-sulfanyl-L-cysteine + a uridine in tRNA + 2 reduced [2Fe-2S]-[ferredoxin] + ATP + H(+) = [ThiI sulfur-carrier protein]-L-cysteine + a 4-thiouridine in tRNA + 2 oxidized [2Fe-2S]-[ferredoxin] + AMP + diphosphate [RHEA:24176]
  [ThiS sulfur-carrier protein]-C-terminal Gly-Gly-AMP + S-sulfanyl-L-cysteinyl-[cysteine desulfurase] + AH2 = [ThiS sulfur-carrier protein]-C-terminal-Gly-aminoethanethioate + L-cysteinyl-[cysteine desulfurase] + A + AMP + 2 H(+) [RHEA:43340]
Member: phosphomethylpyrimidine synthase (EC 4.1.99.17). Genes: thiC (EFD62_02750, A0A4Q0I839)
  5-amino-1-(5-phospho-beta-D-ribosyl)imidazole + S-adenosyl-L-methionine = 4-amino-2-methyl-5-(phosphooxymethyl)pyrimidine + CO + 5'-deoxyadenosine + formate + L-methionine + 3 H(+) [RHEA:24840]
Member: thiazole synthase (EC 2.8.1.10). Genes: thiG (EFD62_02770, A0A4Q0I713)
  [ThiS sulfur-carrier protein]-C-terminal-Gly-aminoethanethioate + 2-iminoacetate + 1-deoxy-D-xylulose 5-phosphate = [ThiS sulfur-carrier protein]-C-terminal Gly-Gly + 2-[(2R,5Z)-2-carboxy-4-methylthiazol-5(2H)-ylidene]ethyl phosphate + 2 H2O + H(+) [RHEA:26297]

Pathway: thiamine diphosphate biosynthesis (cofactor biosynthesis) in Acetivibrio mesophilus.
